# Starch and sucrose metabolism - Aeromonas rivuli
KEGG pathway ariv00500
Organism: Aeromonas rivuli (Prokaryotes > Bacteria > other Gammaproteobacteria > Aeromonas)
Genes are placed on KEGG's reference pathway by orthology. The organism may not use every step.
Class: Metabolism > Carbohydrate metabolism

## Glycogen biosynthesis, glucose-1P => glycogen/starch (module M00854, complete in this genome)
Step 1: D-Glucose 1-phosphate => UDP-glucose. UTP + D-Glucose 1-phosphate <=> Diphosphate + UDP-glucose (R00289, EC 2.7.7.9). Catalysed by UTP--glucose-1-phosphate uridylyltransferase: galU (KYK33_04255).
Step 2: UDP-glucose => Amylose. Reaction R00292. No gene is listed for this step.
Step 3: From the substrate of step 1: D-Glucose 1-phosphate => ADP-glucose. ATP + D-Glucose 1-phosphate <=> Diphosphate + ADP-glucose (R00948, EC 2.7.7.27). Catalysed by glucose-1-phosphate adenylyltransferase: glgC (KYK33_02860), glgC (KYK33_11010).
Step 4: ADP-glucose => Amylose. ADP-glucose + Amylose <=> ADP + Amylose (R02421, EC 2.4.1.21). Catalysed by starch synthase: glgA (KYK33_02855).
Step 5: Amylose <=> Starch (R02110, EC 2.4.1.18). Catalysed by 1,4-alpha-glucan branching enzyme: glgB (KYK33_03745).

## Glycogen degradation, glycogen => glucose-6P (module M00855, complete in this genome)
Step 1: Starch => D-Glucose 1-phosphate. Starch + Orthophosphate <=> Amylose + D-Glucose 1-phosphate (R02111, EC 2.4.1.1). Catalysed by glycogen phosphorylase: KYK33_09345; 4-alpha-glucanotransferase: malQ (KYK33_03740); pullulanase: pulA (KYK33_17515).
Step 2: D-Glucose 1-phosphate <=> D-Glucose 6-phosphate (R08639, EC 5.4.2.2). Catalysed by phosphoglucomutase: pgm (KYK33_07535).

## Further reactions
* Starch => Maltodextrin. Starch + n H2O <=> (n+1) Maltodextrin (R11261, EC 3.2.1.68). Catalysed by isoamylase: glgX (KYK33_03750).
* D-Glucose => D-Glucose 6-phosphate. ATP + D-Glucose <=> ADP + D-Glucose 6-phosphate (R00299, EC 2.7.1.2). Catalysed by glucokinase: glk (KYK33_13980).
* D-Glucose 6-phosphate <=> D-Fructose 6-phosphate (R00771, EC 5.3.1.9). Catalysed by glucose-6-phosphate isomerase: pgi (KYK33_00465).
* alpha,alpha'-Trehalose 6-phosphate => D-Glucose + D-Glucose 6-phosphate. H2O + alpha,alpha'-Trehalose 6-phosphate <=> D-Glucose + D-Glucose 6-phosphate (R00837, EC 3.2.1.93). Catalysed by trehalose-6-phosphate hydrolase: treC (KYK33_02755).
* alpha,alpha-Trehalose => alpha,alpha'-Trehalose 6-phosphate. alpha,alpha-Trehalose + Protein N(pi)-phospho-L-histidine <=> alpha,alpha'-Trehalose 6-phosphate + Protein histidine (R02780, EC 2.7.1.201). Catalysed by sugar PTS system EIIA component: crr (KYK33_06610); trehalose PTS system EIIBC or EIIBCA component: treB (KYK33_02760).
* Cellobiose => D-Glucose. Cellobiose + H2O <=> 2 D-Glucose (R00306, EC 3.2.1.21). Catalysed by beta-glucosidase: KYK33_11170, KYK33_12050.
* Cellobiose => 6-Phospho-beta-D-glucosyl-(1,4)-D-glucose. Protein N(pi)-phospho-L-histidine + Cellobiose <=> Protein histidine + 6-Phospho-beta-D-glucosyl-(1,4)-D-glucose (R11172, EC 2.7.1.205). Catalysed by cellobiose PTS system EIIA component: chbA (KYK33_06265); cellobiose PTS system EIIB component: KYK33_06280; cellobiose PTS system EIIC component: chbC (KYK33_06275).
* 6-Phospho-beta-D-glucosyl-(1,4)-D-glucose => D-Glucose 6-phosphate + D-Glucose. 6-Phospho-beta-D-glucosyl-(1,4)-D-glucose + H2O <=> D-Glucose + D-Glucose 6-phosphate (R00839, EC 3.2.1.86). Catalysed by 6-phospho-beta-glucosidase: KYK33_06255; 6-phospho-beta-glucosidase: KYK33_06270, KYK33_14190.
* Cellodextrin => Cellobiose + D-Glucose. Cellodextrin + (n-2) H2O <=> (n-2) D-Glucose + Cellobiose (R02887, EC 3.2.1.21). Catalysed by beta-glucosidase: KYK33_11170, KYK33_12050.
* Starch <=> Dextrin + Maltose (R02112, EC 3.2.1.1). Catalysed by alpha-amylase: KYK33_14685, KYK33_16560.
* Maltose => D-Glucose. Maltose + H2O <=> 2 D-Glucose (R00028, EC 3.2.1.20). Catalysed by alpha-glucosidase: malZ (KYK33_19140).
* Maltose => Maltose 6'-phosphate. Protein N(pi)-phospho-L-histidine + Maltose <=> Protein histidine + Maltose 6'-phosphate (R04111, EC 2.7.1.208). Catalysed by sugar PTS system EIIA component: crr; maltose/glucose PTS system EIICB component: malX (KYK33_13585).
* Maltose => D-Glucose + Amylose. Amylose + n D-Glucose <=> n Maltose (R05196, EC 2.4.1.25). Catalysed by 4-alpha-glucanotransferase: malQ.
* Maltodextrin => Maltose. Maltodextrin + H2O <=> Maltose (R11262, EC 3.2.1.1). Catalysed by alpha-amylase: KYK33_14685, KYK33_16560.
* Sucrose => D-Glucose + D-Fructose. Sucrose + H2O <=> D-Fructose + D-Glucose (R00801, EC 3.2.1.20, 3.2.1.26). Catalysed by alpha-glucosidase: malZ; beta-fructofuranosidase: KYK33_06885.
* D-Fructose => D-Fructose 6-phosphate. ATP + D-Fructose <=> ADP + D-Fructose 6-phosphate (R00760, EC 2.7.1.4). Catalysed by fructokinase: KYK33_06875, KYK33_16820.
* Sucrose => Sucrose 6-phosphate. Sucrose + Protein N(pi)-phospho-L-histidine <=> Sucrose 6-phosphate + Protein histidine (R00811, EC 2.7.1.211). Catalysed by sucrose PTS system EIIBCA or EIIBC component: KYK33_06880.
* Sucrose 6-phosphate => D-Fructose + D-Glucose 6-phosphate. Sucrose 6-phosphate + H2O <=> D-Fructose + D-Glucose 6-phosphate (R03921, EC 3.2.1.26). Catalysed by beta-fructofuranosidase: KYK33_06885.
* beta-D-Glucoside => D-Glucose. beta-D-Glucoside + H2O <=> D-Glucose + ROH (R03527, EC 3.2.1.21). Catalysed by beta-glucosidase: KYK33_11170, KYK33_12050.

## Modules complete in this genome
* Glycogen degradation, glycogen => glucose-6P (M00855)
* Glycogen biosynthesis, glucose-1P => glycogen/starch (M00854)
